Valine, leucine and isoleucine degradation - Acidilutibacter cellobiosedens
KEGG pathway spoa00280
Organism: Acidilutibacter cellobiosedens (Prokaryotes > Bacteria > other Bacillota > Acidilutibacter)
The steps and any description are KEGG's general ones. This genome's genes are matched to them by orthology.
Class: Metabolism > Amino acid metabolism

## Propanoyl-CoA metabolism, propanoyl-CoA => succinyl-CoA (module M00741, partly present)
Step 1: Propanoyl-CoA => (S)-Methylmalonyl-CoA. Reaction R01859. No gene is listed for this step.
Step 2: (S)-Methylmalonyl-CoA <=> (R)-Methylmalonyl-CoA. (R)-Methylmalonyl-CoA <=> (S)-Methylmalonyl-CoA (R02765, EC 5.1.99.1). Catalysed by methylmalonyl-CoA/ethylmalonyl-CoA epimerase: mce (EQM13_14820).
Step 3: (R)-Methylmalonyl-CoA <=> Succinyl-CoA (R00833, EC 5.4.99.2). Catalysed by methylmalonyl-CoA mutase, N-terminal domain: EQM13_14835; methylmalonyl-CoA mutase, C-terminal domain: EQM13_14830.

## Further reactions
L-Leucine <=> 4-Methyl-2-oxopentanoate. L-Leucine + 2-Oxoglutarate <=> 4-Methyl-2-oxopentanoate + L-Glutamate (R01090, EC 2.6.1.42). Catalysed by branched-chain amino acid aminotransferase: EQM13_13335.
Enzyme N6-(dihydrolipoyl)lysine => Enzyme N6-(lipoyl)lysine. Enzyme N6-(dihydrolipoyl)lysine + NAD+ <=> Enzyme N6-(lipoyl)lysine + NADH + H+ (R07618, EC 1.8.1.4). Catalysed by dihydrolipoyl dehydrogenase: lpdA (EQM13_01765), lpdA (EQM13_14650), lpdA (EQM13_02510).
(S)-2-Methylbutanoyl-CoA => 2-Methylbut-2-enoyl-CoA. (S)-2-Methylbutanoyl-CoA + Acceptor <=> 2-Methylbut-2-enoyl-CoA + Reduced acceptor (R03172, EC 1.3.8.1). Catalysed by butyryl-CoA dehydrogenase: EQM13_03815.
Acetyl-CoA <=> Acetoacetyl-CoA. 2 Acetyl-CoA <=> CoA + Acetoacetyl-CoA (R00238, EC 2.3.1.9). Catalysed by acetyl-CoA C-acetyltransferase: EQM13_05480, EQM13_03240.
2-Methylpropanoyl-CoA => 2-Methylprop-2-enoyl-CoA. 2-Methylpropanoyl-CoA + Acceptor <=> 2-Methylprop-2-enoyl-CoA + Reduced acceptor (R02661, EC 1.3.8.1). Catalysed by butyryl-CoA dehydrogenase: EQM13_03815.
(S)-Methylmalonate semialdehyde => Methylmalonate. (S)-Methylmalonate semialdehyde + NAD+ + H2O <=> Methylmalonate + NADH + H+ (R03869, EC 1.2.1.3). Catalysed by aldehyde dehydrogenase (NAD+): EQM13_16930.
L-Valine <=> 3-Methyl-2-oxobutanoic acid. L-Valine + 2-Oxoglutarate <=> 3-Methyl-2-oxobutanoic acid + L-Glutamate (R01214, EC 2.6.1.42). Catalysed by branched-chain amino acid aminotransferase: EQM13_13335.
L-Isoleucine <=> (S)-3-Methyl-2-oxopentanoic acid. L-Isoleucine + 2-Oxoglutarate <=> (S)-3-Methyl-2-oxopentanoic acid + L-Glutamate (R02199, EC 2.6.1.42). Catalysed by branched-chain amino acid aminotransferase: EQM13_13335.
